A KEGG organism pathway
Organism: Thermococcus litoralis (Prokaryotes > Archaea > Methanobacteriota > Thermococcus)
Derived from the reference map by orthology, which does not show that the pathway is active here.

Genes
* OCC_06016: DNA-directed RNA polymerase subunit B [K13798; EC 2.7.7.6]
* OCC_06011: DNA-directed RNA polymerase subunit A' [K03041; EC 2.7.7.6]
* OCC_06006: DNA-directed RNA polymerase subunit A'' [K03042; EC 2.7.7.6]
* OCC_03642: DNA-directed RNA polymerase subunit D [K03047; EC 2.7.7.6]
* OCC_07756: DNA-directed RNA polymerase subunit L [K03056; EC 2.7.7.6]
* OCC_01494: DNA-directed RNA polymerase subunit E' [K03049; EC 2.7.7.6]
* OCC_04555: DNA-directed RNA polymerase subunit F [K03051; EC 2.7.7.6]
* rpoH (OCC_06021): DNA-directed RNA polymerase subunit H [K03053; EC 2.7.7.6]
* OCC_03617: DNA-directed RNA polymerase subunit K [K03055; EC 2.7.7.6]
* OCC_03622: DNA-directed RNA polymerase subunit N [K03058; EC 2.7.7.6]
* OCC_08934: DNA-directed RNA polymerase subunit P [K03059; EC 2.7.7.6]

The pathway described above: RNA polymerase - Thermococcus litoralis
KEGG pathway tlt03020
Class: Genetic Information Processing > Transcription
